One carbon pool by folate in Pseudomonas brassicacearum (strain NFM421)
Subsystem of Path2Models BMID000000140817, a genome-scale metabolic model of Pseudomonas brassicacearum (strain NFM421). It holds 26 reactions and 27 genes.
The model assigns no subsystems; reactions are grouped by the KEGG pathway of their KEGG reaction, so a group may be only a fragment of its pathway. Arrows are two-way because the pipeline did not curate directions.

1. 5,10-Methylenetetrahydrofolate:dUMP C-methyltransferase, EC 2.1.1.45
   (6R)-5,10-methylenetetrahydrofolate + dUMP <-> dTMP + dihydrofolate(2-)  (intracellular)
   Genes: PSEBR_a242

2. 5,6,7,8-tetrahydrofolate:NAD+ oxidoreductase, EC 1.5.1.3
   H(+) + NADH(2-) + dihydrofolate(2-) <-> (6S)-5,6,7,8-tetrahydrofolate + NAD(+)  (intracellular)
   Genes: PSEBR_a4711 or PSEBR_a5358

3. dihydrofolate:NAD+ oxidoreductase, EC 1.5.1.3
   H(+) + NADH(2-) + folate <-> dihydrofolate(2-) + NAD(+)  (intracellular)
   Genes: PSEBR_a5358

4. 5,6,7,8-tetrahydrofolate:NADP+ oxidoreductase, EC 1.5.1.3
   H(+) + dihydrofolate(2-) + NADPH <-> NADP(+) + (6S)-5,6,7,8-tetrahydrofolate  (intracellular)
   Genes: PSEBR_a4711 or PSEBR_a5358

5. dihydrofolate:NADP+ oxidoreductase, EC 1.5.1.3
   H(+) + NADPH + folate <-> dihydrofolate(2-) + NADP(+)  (intracellular)
   Genes: PSEBR_a5358

6. 5-methyltetrahydrofolate:NADP+ oxidoreductase, EC 1.5.1.20, 1.7.99.5
   H(+) + (6R)-5,10-methylenetetrahydrofolate + NADPH <-> 5-methyltetrahydrofolate(2-) + NADP(+)  (intracellular)
   Genes: PSEBR_a5284

7. 5-Methyltetrahydrofolate:L-homocysteine S-methyltransferase, EC 2.1.1.13, 2.1.1.14
   L-methionine zwitterion + (6S)-5,6,7,8-tetrahydrofolate <-> homocysteine zwitterion + 5-methyltetrahydrofolate(2-)  (intracellular)
   Genes: PSEBR_a1946 or PSEBR_a4505

8. 5-methyltetrahydrofolate:NAD+ oxidoreductase, EC 1.5.1.20
   H(+) + NADH(2-) + (6R)-5,10-methylenetetrahydrofolate <-> 5-methyltetrahydrofolate(2-) + NAD(+)  (intracellular)
   Genes: PSEBR_a5284

9. 5-methyltetrahydrofolate:ferredoxin oxidoreductase, EC 1.5.7.1
   2 H(+) + 2 reduced ferredoxin + (6R)-5,10-methylenetetrahydrofolate <-> 2 oxidized ferredoxin + 5-methyltetrahydrofolate(2-)  (intracellular)
   Genes: PSEBR_a5284

10. 5,6,7,8-tetrahydrofolate:NAD+ oxidoreductase, EC 1.5.1.3
   2 H(+) + 2 NADH(2-) + folate <-> (6S)-5,6,7,8-tetrahydrofolate + 2 NAD(+)  (intracellular)
   Genes: PSEBR_a5358

11. 5,10-methylenetetrahydrofolate:NAD+ oxidoreductase, EC 1.5.1.15, 1.5.1.5
   (6R)-5,10-methylenetetrahydrofolate + NAD(+) <-> NADH(2-) + (6R)-5,10-methenyltetrahydrofolate  (intracellular)
   Genes: PSEBR_a1812 or PSEBR_a2209 or PSEBR_a2217

12. R04326, EC 2.1.2.2
   H2O + N(1)-(5-phospho-D-ribosyl)glycinamide(1-) + (6R)-5,10-methenyltetrahydrofolate <-> 2 H(+) + N(2)-formyl-N(1)-(5-phospho-D-ribosyl)glycinamide(2-) + (6S)-5,6,7,8-tetrahydrofolate  (intracellular)
   Genes: PSEBR_a4254 or PSEBR_a4531

13. 10-Formyltetrahydrofolate:5'-phosphoribosylglycinamide formyltransferase, EC 2.1.2.2
   H(+) + N(2)-formyl-N(1)-(5-phospho-D-ribosyl)glycinamide(2-) + (6S)-5,6,7,8-tetrahydrofolate <-> 10-formyltetrahydrofolate(2-) + N(1)-(5-phospho-D-ribosyl)glycinamide(1-)  (intracellular)
   Genes: PSEBR_a4254 or PSEBR_a4531 or PSEBR_a627

14. 10-Formyltetrahydrofolate:5'-phosphoribosyl-5-amino-4-imidazolecarboxamide formyltransferase, EC 2.1.2.3
   10-formyltetrahydrofolate(2-) + 5-amino-1-(5-phospho-D-ribosyl)imidazole-4-carboxamide(2-) <-> 5-formamido-1-(5-phospho-D-ribosyl)imidazole-4-carboxamide(2-) + (6S)-5,6,7,8-tetrahydrofolate  (intracellular)
   Genes: PSEBR_a627 or PSEBR_a4254 or PSEBR_a4531

15. 5,10-Methylenetetrahydrofolate:glycine hydroxymethyltransferase, EC 2.1.2.1
   (6R)-5,10-methylenetetrahydrofolate + H2O + glycine <-> L-serine + (6S)-5,6,7,8-tetrahydrofolate  (intracellular)
   Genes: PSEBR_a3880 or PSEBR_a4691 or PSEBR_a4879 or PSEBR_a5215 or PSEBR_a2219 or PSEBR_a2222 or PSEBR_a4422 or PSEBR_a5427

16. S-aminomethyldihydrolipoylprotein:(6S)-tetrahydrofolate aminomethyltransferase (ammonia-forming), EC 2.1.2.10
   NH4(+) + dihydrolipoylprotein + (6R)-5,10-methylenetetrahydrofolate <-> (6S)-5,6,7,8-tetrahydrofolate + S(8)-aminomethyldihydrolipoylprotein  (intracellular)
   Genes: PSEBR_a2219 or PSEBR_a2222 or PSEBR_a4422 or PSEBR_a5427 or PSEBR_a3880 or PSEBR_a4691 or PSEBR_a4879 or PSEBR_a5215

17. 10-Formyltetrahydrofolate amidohydrolase, EC 3.5.1.10
   H2O + 10-formyltetrahydrofolate(2-) <-> H(+) + formate + (6S)-5,6,7,8-tetrahydrofolate  (intracellular)
   Genes: PSEBR_a2210 or PSEBR_a2221 or PSEBR_a4466 or PSEBR_a5210

18. Formate:tetrahydrofolate ligase (ADP-forming), EC 3.5.4.9, 6.3.4.3
   ATP + formate + (6S)-5,6,7,8-tetrahydrofolate <-> 10-formyltetrahydrofolate(2-) + ADP + phosphate  (intracellular)
   Genes: PSEBR_a4254 or PSEBR_a4531 or PSEBR_a627

19. 5,10-Methenyltetrahydrofolate 5-hydrolase (decyclizing), EC 3.5.4.9, 6.3.4.3
   H2O + (6R)-5,10-methenyltetrahydrofolate <-> H(+) + 10-formyltetrahydrofolate(2-)  (intracellular)
   Genes: PSEBR_a1812 or PSEBR_a2209 or PSEBR_a2217

20. 10-Formyltetrahydrofolate:L-methionyl-tRNA N-formyltransferase, EC 2.1.2.9
   (6S)-5,6,7,8-tetrahydrofolate + N-formylmethionyl-tRNA(fMet) <-> 10-formyltetrahydrofolate(2-) + Met-tRNA(Met)  (intracellular)
   Genes: PSEBR_a75

21. 5,6,7,8-tetrahydrofolate:NADP+ oxidoreductase, EC 1.5.1.3
   2 H(+) + 2 NADPH + folate <-> 2 NADP(+) + (6S)-5,6,7,8-tetrahydrofolate  (intracellular)
   Genes: PSEBR_a5358

22. 5,10-methylenetetrahydrofolate:NADP+ oxidoreductase, EC 1.5.1.5
   (6R)-5,10-methylenetetrahydrofolate + NADP(+) <-> (6R)-5,10-methenyltetrahydrofolate + NADPH  (intracellular)
   Genes: PSEBR_a1812 or PSEBR_a2209 or PSEBR_a2217

23. 5-Formyltetrahydrofolate cyclo-ligase (ADP-forming), EC 6.3.3.2
   H(+) + ATP + 5-Formyltetrahydrofolate <-> H(+) + (6R)-5,10-methenyltetrahydrofolate + ADP + phosphate  (intracellular)
   Genes: PSEBR_a5436

24. S-Aminomethyldihydrolipoylprotein:(6S)-tetrahydrofolate aminomethyltransferase (ammonia-forming), EC 2.1.2.10
   H2O + (6R)-5,10-methenyltetrahydrofolate <-> H(+) + 5-Formyltetrahydrofolate  (intracellular)
   Genes: PSEBR_a2219 or PSEBR_a2222 or PSEBR_a4422 or PSEBR_a5427

25. 5-Formiminotetrahydrofolate:L-glutamate N-formiminotransferase, EC 2.1.2.5, 4.3.1.4
   L-glutamate + 5-formimidoyltetrahydrofolate(2-) <-> N-formimidoyl-L-glutamate(1-) + (6S)-5,6,7,8-tetrahydrofolate  (intracellular)
   Genes: PSEBR_a386

26. 5,10-Methylenetetrahydrofolate:D-alanine 2-hydroxymethyltransferase, EC 2.1.2.7
   D-alanine zwitterion + (6R)-5,10-methylenetetrahydrofolate + H2O <-> 2-methylserine zwitterion + (6S)-5,6,7,8-tetrahydrofolate  (intracellular)
   Genes: PSEBR_a2219 or PSEBR_a2222 or PSEBR_a3880 or PSEBR_a4422 or PSEBR_a4691 or PSEBR_a4879 or PSEBR_a5215 or PSEBR_a5427

Genes: PSEBR_a4254, PSEBR_a4531, PSEBR_a627, PSEBR_a242, PSEBR_a3880, PSEBR_a4691, PSEBR_a4879, PSEBR_a5215, PSEBR_a2219, PSEBR_a2222, PSEBR_a4422, PSEBR_a5427, PSEBR_a1946, PSEBR_a4505, PSEBR_a2210, PSEBR_a2221, PSEBR_a4466, PSEBR_a5210, PSEBR_a4711, PSEBR_a5358, PSEBR_a5284, PSEBR_a1812, PSEBR_a2209, PSEBR_a2217, PSEBR_a5436, PSEBR_a75, PSEBR_a386